# ABC transporters - Girardinichthys multiradiatus (darkedged splitfin)
KEGG pathway gmu02010
Organism: Girardinichthys multiradiatus (darkedged splitfin) (Eukaryotes > Animals > Fishes > other Teleostei)
Genes are placed on KEGG's reference pathway by orthology. The organism may not use every step.
Class: Environmental Information Processing > Membrane transport

Genes
cftr (124858225): cystic fibrosis transmembrane conductance regulator [K05031; EC 5.6.1.6]
abcc8 (124884253): ATP-binding cassette subfamily C (CFTR/MRP) member 8 [K05032]
abcc9 (124882937): ATP-binding cassette sub-family C member 9 isoform X1 [K05033]
abca1b (124860377): ATP-binding cassette, subfamily A (ABC1), member 1 [K05641]
124868167: ATP-binding cassette, subfamily A (ABC1), member 1 [K05641]
abca7 (124874383): ATP-binding cassette, subfamily A (ABC1), member 1 [K05641]
124880928: ATP-binding cassette, subfamily A (ABC1), member 1 [K05641]
abca2 (124877482): ATP-binding cassette, subfamily A (ABC1), member 2 [K05642]
124862828: phospholipid-transporting ATPase ABCA3-like isoform X1 [K05643]
124864983: LOW QUALITY PROTEIN: phospholipid-transporting ATPase ABCA3-like [K05643]
abca4a (124857929): ATP-binding cassette, subfamily A (ABC1), member 4 [K05644]
abca4b (124869674): ATP-binding cassette, subfamily A (ABC1), member 4 [K05644]
abca12 (124870864): ATP-binding cassette, subfamily A (ABC1), member 12 [K05646]
abca5 (124875771): ATP-binding cassette, subfamily A (ABC1), member 5 [K05648]
tap1 (124866324): antigen peptide transporter 1 [K05653; EC 7.4.2.14]
tap2t (124875088): antigen peptide transporter 2 [K05654; EC 7.4.2.14]
tap2a (124879477): antigen peptide transporter 2a [K05654; EC 7.4.2.14]
abcb8 (124869393): ATP-binding cassette, subfamily B (MDR/TAP), member 8 [K05655]
abcb9 (124877249): ATP-binding cassette sub-family B member 9 isoform X1 [K05656]
abcb10 (124866824): ATP-binding cassette, subfamily B (MDR/TAP), member 10 [K05657]
abcb4 (124866093): ATP-binding cassette, sub-family B (MDR/TAP), member 4 isoform X1 [K05658; EC 7.6.2.2]
abcb6a (124861839): ATP-binding cassette, subfamily B (MDR/TAP), member 6 [K05661]
abcb7 (124860502): ATP-binding cassette, subfamily B (MDR/TAP), member 7 [K05662]
124861339: bile salt export pump-like [K05664]
abcb11a (124871161): bile salt export pump isoform X1 [K05664]
124863032: multidrug resistance-associated protein 1-like [K05665; EC 7.6.2.3]
abcc6a (124869141): multidrug resistance-associated protein 1 [K05665; EC 7.6.2.3]
abcc2 (124859150): ATP-binding cassette, subfamily C (CFTR/MRP), member 2 [K05666]
124859613: ATP-binding cassette, subfamily C (CFTR/MRP), member 2 [K05666]
abcc3 (124875712): ATP-binding cassette, subfamily C (CFTR/MRP), member 3 [K05667]
wu:fb13g09 (124860589): ATP-binding cassette, subfamily C (CFTR/MRP), member 5 [K05668]
abcc5 (124884463): ATP-binding cassette, subfamily C (CFTR/MRP), member 5 [K05668]
abcc12 (124867620): ATP-binding cassette, subfamily C (CFTR/MRP), member 12 [K05672]
abcc10 (124868399): ATP-binding cassette, subfamily C (CFTR/MRP), member 10 [K05674]
abcd1 (124869118): ATP-binding cassette sub-family D member 1 [K05675; EC 7.6.2.4]
124883242: ATP-binding cassette sub-family D member 2-like [K05676; EC 7.6.2.4]
124858209: ATP-binding cassette sub-family D member 3-like [K05677; EC 7.6.2.4]
abcd4 (124882537): ATP-binding cassette sub-family D member 4 isoform X1 [K05678; EC 7.6.2.8]
abcg1 (124883706): ATP-binding cassette, subfamily G (WHITE), member 1 [K05679]
abcg4a (124876369): ATP-binding cassette, subfamily G (WHITE), member 4 [K05680]
124884323: ATP-binding cassette, subfamily G (WHITE), member 4 [K05680]
abcg2b (124867783): broad substrate specificity ATP-binding cassette transporter ABCG2b isoform X1 [K05681]
abcg2d (124867885): broad substrate specificity ATP-binding cassette transporter ABCG2d [K05681]
abcg2a (124881225): broad substrate specificity ATP-binding cassette transporter ABCG2 [K05681]
abcg5 (124858616): ATP-binding cassette, subfamily G (WHITE), member 5 (sterolin 1) [K05683]
abcg8 (124858615): ATP-binding cassette, subfamily G (WHITE), member 8 (sterolin 2) [K05684]
